Solute transport > channels > MIP family > plasma membrane intrinsic protein (PIP)
Physcomitrium patens, MapMan bin assignment (PLAZA 5.0)

Identifier: 24.3.1.2
Parent bin: Solute transport > channels > MIP family

Genes assigned to this bin (9):
Pp3c12_22590, LOC112280334, LOC112281798, LOC112281367, LOC112285321, LOC112279313, Pp3c18_2300, Pp3c12_22530, LOC112290289
